ecYeastGEM_batch (ecModels, model): Glycerophospholipid metabolism (part 8 of 10)
Organism: Saccharomyces cerevisiae S288C
1019 reactions and 41 genes.

765. MLCL (2-18:1, 3-18:0, 4-16:1):PC (1-16:1, 2-18:1) acyltransferase, mitochondrial membrane (reversible) (No1)
   1-acylglycerophosphocholine (16:1) [mitochondrial membrane] + cardiolipin (1-18:1, 2-18:1, 3-18:0, 4-16:1) [mitochondrial membrane] + 8.2305e-06 prot_Q06510 [cytoplasm] => monolysocardiolipin (2-18:1, 3-18:0, 4-16:1) [mitochondrial membrane] + phosphatidylcholine (1-16:1, 2-18:1) [mitochondrial membrane]
   Genes: TAZ1 [YPR140W]

766. MLCL (2-18:1, 3-18:1, 4-16:1):PC (1-16:1, 2-18:1) acyltransferase, mitochondrial membrane (No1)
   monolysocardiolipin (2-18:1, 3-18:1, 4-16:1) [mitochondrial membrane] + phosphatidylcholine (1-16:1, 2-18:1) [mitochondrial membrane] + 8.2305e-06 prot_Q06510 [cytoplasm] => 1-acylglycerophosphocholine (16:1) [mitochondrial membrane] + cardiolipin (1-18:1, 2-18:1, 3-18:1, 4-16:1) [mitochondrial membrane]
   Genes: TAZ1 [YPR140W]

767. MLCL (2-18:1, 3-18:1, 4-16:1):PC (1-16:1, 2-18:1) acyltransferase, mitochondrial membrane (reversible) (No1)
   1-acylglycerophosphocholine (16:1) [mitochondrial membrane] + cardiolipin (1-18:1, 2-18:1, 3-18:1, 4-16:1) [mitochondrial membrane] + 8.2305e-06 prot_Q06510 [cytoplasm] => monolysocardiolipin (2-18:1, 3-18:1, 4-16:1) [mitochondrial membrane] + phosphatidylcholine (1-16:1, 2-18:1) [mitochondrial membrane]
   Genes: TAZ1 [YPR140W]

768. MLCL (2-18:1, 3-18:1, 4-16:1):PC (1-16:0, 2-18:1) acyltransferase, mitochondrial membrane (No1)
   monolysocardiolipin (2-18:1, 3-18:1, 4-16:1) [mitochondrial membrane] + phosphatidylcholine (1-16:0, 2-18:1) [mitochondrial membrane] + 8.2305e-06 prot_Q06510 [cytoplasm] => 1-acylglycerophosphocholine (16:0) [mitochondrial membrane] + cardiolipin (1-18:1, 2-18:1, 3-18:1, 4-16:1) [mitochondrial membrane]
   Genes: TAZ1 [YPR140W]

769. MLCL (2-18:1, 3-18:1, 4-16:1):PC (1-16:0, 2-18:1) acyltransferase, mitochondrial membrane (reversible) (No1)
   1-acylglycerophosphocholine (16:0) [mitochondrial membrane] + cardiolipin (1-18:1, 2-18:1, 3-18:1, 4-16:1) [mitochondrial membrane] + 8.2305e-06 prot_Q06510 [cytoplasm] => monolysocardiolipin (2-18:1, 3-18:1, 4-16:1) [mitochondrial membrane] + phosphatidylcholine (1-16:0, 2-18:1) [mitochondrial membrane]
   Genes: TAZ1 [YPR140W]

770. MLCL (2-18:1, 3-16:0, 4-18:1):PC (1-16:0, 2-18:1) acyltransferase, mitochondrial membrane (No1)
   monolysocardiolipin (2-18:1, 3-16:0, 4-18:1) [mitochondrial membrane] + phosphatidylcholine (1-16:0, 2-18:1) [mitochondrial membrane] + 8.2305e-06 prot_Q06510 [cytoplasm] => 1-acylglycerophosphocholine (16:0) [mitochondrial membrane] + cardiolipin (1-18:1, 2-18:1, 3-16:0, 4-18:1) [mitochondrial membrane]
   Genes: TAZ1 [YPR140W]

771. MLCL (2-18:1, 3-16:0, 4-18:1):PC (1-16:0, 2-16:1) acyltransferase, mitochondrial membrane (reversible) (No1)
   cardiolipin (1-16:1, 2-18:1, 3-16:0, 4-18:1) [mitochondrial membrane] + 1-acylglycerophosphocholine (16:0) [mitochondrial membrane] + 8.2305e-06 prot_Q06510 [cytoplasm] => monolysocardiolipin (2-18:1, 3-16:0, 4-18:1) [mitochondrial membrane] + phosphatidylcholine (1-16:0, 2-16:1) [mitochondrial membrane]
   Genes: TAZ1 [YPR140W]

772. MLCL (2-18:1, 3-16:0, 4-18:1):PC (1-16:0, 2-16:1) acyltransferase, mitochondrial membrane (No1)
   monolysocardiolipin (2-18:1, 3-16:0, 4-18:1) [mitochondrial membrane] + phosphatidylcholine (1-16:0, 2-16:1) [mitochondrial membrane] + 8.2305e-06 prot_Q06510 [cytoplasm] => cardiolipin (1-16:1, 2-18:1, 3-16:0, 4-18:1) [mitochondrial membrane] + 1-acylglycerophosphocholine (16:0) [mitochondrial membrane]
   Genes: TAZ1 [YPR140W]

773. CL (1-16:1, 2-18:1, 3-16:0, 4-18:1) phospholipase (3-position), mitochondrial membrane (No1)
   H2O [mitochondrial membrane] + cardiolipin (1-16:1, 2-18:1, 3-16:0, 4-18:1) [mitochondrial membrane] + 1.7253e-06 prot_P53264 [cytoplasm] => H+ [mitochondrial membrane] + palmitate [mitochondrial membrane] + monolysocardiolipin (1-16:1, 2-18:1, 4-18:1) [mitochondrial membrane]
   Genes: CLD1 [YGR110W]

774. MLCL (1-16:1, 2-18:1, 4-18:1):PC (1-16:0, 2-16:1) acyltransferase, mitochondrial membrane (No1)
   monolysocardiolipin (1-16:1, 2-18:1, 4-18:1) [mitochondrial membrane] + phosphatidylcholine (1-16:0, 2-16:1) [mitochondrial membrane] + 8.2305e-06 prot_Q06510 [cytoplasm] => cardiolipin (1-16:1, 2-18:1, 3-16:1, 4-18:1) [mitochondrial membrane] + 1-acylglycerophosphocholine (16:0) [mitochondrial membrane]
   Genes: TAZ1 [YPR140W]

775. MLCL (2-18:1, 3-16:1, 4-18:1):PC (1-16:0, 2-16:1) acyltransferase, mitochondrial membrane (reversible) (No1)
   cardiolipin (1-16:1, 2-18:1, 3-16:1, 4-18:1) [mitochondrial membrane] + 1-acylglycerophosphocholine (16:0) [mitochondrial membrane] + 8.2305e-06 prot_Q06510 [cytoplasm] => monolysocardiolipin (2-18:1, 3-16:1, 4-18:1) [mitochondrial membrane] + phosphatidylcholine (1-16:0, 2-16:1) [mitochondrial membrane]
   Genes: TAZ1 [YPR140W]

776. MLCL (2-18:1, 3-16:1, 4-18:1):PC (1-16:0, 2-16:1) acyltransferase, mitochondrial membrane (No1)
   monolysocardiolipin (2-18:1, 3-16:1, 4-18:1) [mitochondrial membrane] + phosphatidylcholine (1-16:0, 2-16:1) [mitochondrial membrane] + 8.2305e-06 prot_Q06510 [cytoplasm] => cardiolipin (1-16:1, 2-18:1, 3-16:1, 4-18:1) [mitochondrial membrane] + 1-acylglycerophosphocholine (16:0) [mitochondrial membrane]
   Genes: TAZ1 [YPR140W]

777. MLCL (2-18:1, 3-16:1, 4-18:1):PC (1-16:1, 2-16:1) acyltransferase, mitochondrial membrane (reversible) (No1)
   cardiolipin (1-16:1, 2-18:1, 3-16:1, 4-18:1) [mitochondrial membrane] + 1-acylglycerophosphocholine (16:1) [mitochondrial membrane] + 8.2305e-06 prot_Q06510 [cytoplasm] => monolysocardiolipin (2-18:1, 3-16:1, 4-18:1) [mitochondrial membrane] + phosphatidylcholine (1-16:1, 2-16:1) [mitochondrial membrane]
   Genes: TAZ1 [YPR140W]

778. MLCL (2-18:1, 3-16:1, 4-18:1):PC (1-16:1, 2-16:1) acyltransferase, mitochondrial membrane (No1)
   monolysocardiolipin (2-18:1, 3-16:1, 4-18:1) [mitochondrial membrane] + phosphatidylcholine (1-16:1, 2-16:1) [mitochondrial membrane] + 8.2305e-06 prot_Q06510 [cytoplasm] => cardiolipin (1-16:1, 2-18:1, 3-16:1, 4-18:1) [mitochondrial membrane] + 1-acylglycerophosphocholine (16:1) [mitochondrial membrane]
   Genes: TAZ1 [YPR140W]

779. MLCL (2-18:1, 3-16:1, 4-18:1):PC (1-18:0, 2-16:1) acyltransferase, mitochondrial membrane (reversible) (No1)
   cardiolipin (1-16:1, 2-18:1, 3-16:1, 4-18:1) [mitochondrial membrane] + 1-acylglycerophosphocholine (18:0) [mitochondrial membrane] + 8.2305e-06 prot_Q06510 [cytoplasm] => monolysocardiolipin (2-18:1, 3-16:1, 4-18:1) [mitochondrial membrane] + phosphatidylcholine (1-18:0, 2-16:1) [mitochondrial membrane]
   Genes: TAZ1 [YPR140W]

780. MLCL (2-18:1, 3-16:1, 4-18:1):PC (1-18:0, 2-16:1) acyltransferase, mitochondrial membrane (No1)
   monolysocardiolipin (2-18:1, 3-16:1, 4-18:1) [mitochondrial membrane] + phosphatidylcholine (1-18:0, 2-16:1) [mitochondrial membrane] + 8.2305e-06 prot_Q06510 [cytoplasm] => cardiolipin (1-16:1, 2-18:1, 3-16:1, 4-18:1) [mitochondrial membrane] + 1-acylglycerophosphocholine (18:0) [mitochondrial membrane]
   Genes: TAZ1 [YPR140W]

781. MLCL (2-18:1, 3-16:1, 4-18:1):PC (1-18:1, 2-16:1) acyltransferase, mitochondrial membrane (reversible) (No1)
   cardiolipin (1-16:1, 2-18:1, 3-16:1, 4-18:1) [mitochondrial membrane] + 1-acylglycerophosphocholine (18:1) [mitochondrial membrane] + 8.2305e-06 prot_Q06510 [cytoplasm] => monolysocardiolipin (2-18:1, 3-16:1, 4-18:1) [mitochondrial membrane] + phosphatidylcholine (1-18:1, 2-16:1) [mitochondrial membrane]
   Genes: TAZ1 [YPR140W]

782. MLCL (2-18:1, 3-16:1, 4-18:1):PC (1-18:1, 2-16:1) acyltransferase, mitochondrial membrane (No1)
   monolysocardiolipin (2-18:1, 3-16:1, 4-18:1) [mitochondrial membrane] + phosphatidylcholine (1-18:1, 2-16:1) [mitochondrial membrane] + 8.2305e-06 prot_Q06510 [cytoplasm] => cardiolipin (1-16:1, 2-18:1, 3-16:1, 4-18:1) [mitochondrial membrane] + 1-acylglycerophosphocholine (18:1) [mitochondrial membrane]
   Genes: TAZ1 [YPR140W]

783. MLCL (1-16:1, 2-18:1, 4-18:1):PC (1-16:0, 2-16:1) acyltransferase, mitochondrial membrane (reversible) (No1)
   cardiolipin (1-16:1, 2-18:1, 3-16:1, 4-18:1) [mitochondrial membrane] + 1-acylglycerophosphocholine (16:0) [mitochondrial membrane] + 8.2305e-06 prot_Q06510 [cytoplasm] => monolysocardiolipin (1-16:1, 2-18:1, 4-18:1) [mitochondrial membrane] + phosphatidylcholine (1-16:0, 2-16:1) [mitochondrial membrane]
   Genes: TAZ1 [YPR140W]

784. MLCL (1-16:1, 2-18:1, 4-18:1):PC (1-16:1, 2-16:1) acyltransferase, mitochondrial membrane (No1)
   monolysocardiolipin (1-16:1, 2-18:1, 4-18:1) [mitochondrial membrane] + phosphatidylcholine (1-16:1, 2-16:1) [mitochondrial membrane] + 8.2305e-06 prot_Q06510 [cytoplasm] => cardiolipin (1-16:1, 2-18:1, 3-16:1, 4-18:1) [mitochondrial membrane] + 1-acylglycerophosphocholine (16:1) [mitochondrial membrane]
   Genes: TAZ1 [YPR140W]

785. MLCL (1-16:1, 2-18:1, 4-18:1):PC (1-16:1, 2-16:1) acyltransferase, mitochondrial membrane (reversible) (No1)
   cardiolipin (1-16:1, 2-18:1, 3-16:1, 4-18:1) [mitochondrial membrane] + 1-acylglycerophosphocholine (16:1) [mitochondrial membrane] + 8.2305e-06 prot_Q06510 [cytoplasm] => monolysocardiolipin (1-16:1, 2-18:1, 4-18:1) [mitochondrial membrane] + phosphatidylcholine (1-16:1, 2-16:1) [mitochondrial membrane]
   Genes: TAZ1 [YPR140W]

786. MLCL (1-16:1, 2-18:1, 4-18:1):PC (1-18:0, 2-16:1) acyltransferase, mitochondrial membrane (No1)
   monolysocardiolipin (1-16:1, 2-18:1, 4-18:1) [mitochondrial membrane] + phosphatidylcholine (1-18:0, 2-16:1) [mitochondrial membrane] + 8.2305e-06 prot_Q06510 [cytoplasm] => cardiolipin (1-16:1, 2-18:1, 3-16:1, 4-18:1) [mitochondrial membrane] + 1-acylglycerophosphocholine (18:0) [mitochondrial membrane]
   Genes: TAZ1 [YPR140W]

787. MLCL (1-16:1, 2-18:1, 4-18:1):PC (1-18:0, 2-16:1) acyltransferase, mitochondrial membrane (reversible) (No1)
   cardiolipin (1-16:1, 2-18:1, 3-16:1, 4-18:1) [mitochondrial membrane] + 1-acylglycerophosphocholine (18:0) [mitochondrial membrane] + 8.2305e-06 prot_Q06510 [cytoplasm] => monolysocardiolipin (1-16:1, 2-18:1, 4-18:1) [mitochondrial membrane] + phosphatidylcholine (1-18:0, 2-16:1) [mitochondrial membrane]
   Genes: TAZ1 [YPR140W]

788. MLCL (1-16:1, 2-18:1, 4-18:1):PC (1-18:1, 2-16:1) acyltransferase, mitochondrial membrane (No1)
   monolysocardiolipin (1-16:1, 2-18:1, 4-18:1) [mitochondrial membrane] + phosphatidylcholine (1-18:1, 2-16:1) [mitochondrial membrane] + 8.2305e-06 prot_Q06510 [cytoplasm] => cardiolipin (1-16:1, 2-18:1, 3-16:1, 4-18:1) [mitochondrial membrane] + 1-acylglycerophosphocholine (18:1) [mitochondrial membrane]
   Genes: TAZ1 [YPR140W]

789. MLCL (1-16:1, 2-18:1, 4-18:1):PC (1-18:1, 2-16:1) acyltransferase, mitochondrial membrane (reversible) (No1)
   cardiolipin (1-16:1, 2-18:1, 3-16:1, 4-18:1) [mitochondrial membrane] + 1-acylglycerophosphocholine (18:1) [mitochondrial membrane] + 8.2305e-06 prot_Q06510 [cytoplasm] => monolysocardiolipin (1-16:1, 2-18:1, 4-18:1) [mitochondrial membrane] + phosphatidylcholine (1-18:1, 2-16:1) [mitochondrial membrane]
   Genes: TAZ1 [YPR140W]

790. MLCL (1-16:1, 2-18:1, 4-18:1):PC (1-16:0, 2-18:1) acyltransferase, mitochondrial membrane (No1)
   monolysocardiolipin (1-16:1, 2-18:1, 4-18:1) [mitochondrial membrane] + phosphatidylcholine (1-16:0, 2-18:1) [mitochondrial membrane] + 8.2305e-06 prot_Q06510 [cytoplasm] => 1-acylglycerophosphocholine (16:0) [mitochondrial membrane] + cardiolipin (1-16:1, 2-18:1, 3-18:1, 4-18:1) [mitochondrial membrane]
   Genes: TAZ1 [YPR140W]

791. MLCL (2-18:1, 3-16:0, 4-18:1):PC (1-16:0, 2-18:1) acyltransferase, mitochondrial membrane (reversible) (No1)
   1-acylglycerophosphocholine (16:0) [mitochondrial membrane] + cardiolipin (1-18:1, 2-18:1, 3-16:0, 4-18:1) [mitochondrial membrane] + 8.2305e-06 prot_Q06510 [cytoplasm] => monolysocardiolipin (2-18:1, 3-16:0, 4-18:1) [mitochondrial membrane] + phosphatidylcholine (1-16:0, 2-18:1) [mitochondrial membrane]
   Genes: TAZ1 [YPR140W]

792. MLCL (2-18:1, 3-16:0, 4-18:1):PC (1-16:1, 2-16:1) acyltransferase, mitochondrial membrane (No1)
   monolysocardiolipin (2-18:1, 3-16:0, 4-18:1) [mitochondrial membrane] + phosphatidylcholine (1-16:1, 2-16:1) [mitochondrial membrane] + 8.2305e-06 prot_Q06510 [cytoplasm] => cardiolipin (1-16:1, 2-18:1, 3-16:0, 4-18:1) [mitochondrial membrane] + 1-acylglycerophosphocholine (16:1) [mitochondrial membrane]
   Genes: TAZ1 [YPR140W]

793. MLCL (2-18:1, 3-16:0, 4-18:1):PC (1-16:1, 2-16:1) acyltransferase, mitochondrial membrane (reversible) (No1)
   cardiolipin (1-16:1, 2-18:1, 3-16:0, 4-18:1) [mitochondrial membrane] + 1-acylglycerophosphocholine (16:1) [mitochondrial membrane] + 8.2305e-06 prot_Q06510 [cytoplasm] => monolysocardiolipin (2-18:1, 3-16:0, 4-18:1) [mitochondrial membrane] + phosphatidylcholine (1-16:1, 2-16:1) [mitochondrial membrane]
   Genes: TAZ1 [YPR140W]

794. MLCL (2-18:1, 3-16:0, 4-18:1):PC (1-18:0, 2-16:1) acyltransferase, mitochondrial membrane (No1)
   monolysocardiolipin (2-18:1, 3-16:0, 4-18:1) [mitochondrial membrane] + phosphatidylcholine (1-18:0, 2-16:1) [mitochondrial membrane] + 8.2305e-06 prot_Q06510 [cytoplasm] => cardiolipin (1-16:1, 2-18:1, 3-16:0, 4-18:1) [mitochondrial membrane] + 1-acylglycerophosphocholine (18:0) [mitochondrial membrane]
   Genes: TAZ1 [YPR140W]

795. MLCL (2-18:1, 3-16:0, 4-18:1):PC (1-18:0, 2-16:1) acyltransferase, mitochondrial membrane (reversible) (No1)
   cardiolipin (1-16:1, 2-18:1, 3-16:0, 4-18:1) [mitochondrial membrane] + 1-acylglycerophosphocholine (18:0) [mitochondrial membrane] + 8.2305e-06 prot_Q06510 [cytoplasm] => monolysocardiolipin (2-18:1, 3-16:0, 4-18:1) [mitochondrial membrane] + phosphatidylcholine (1-18:0, 2-16:1) [mitochondrial membrane]
   Genes: TAZ1 [YPR140W]

796. MLCL (2-18:1, 3-16:0, 4-18:1):PC (1-18:1, 2-16:1) acyltransferase, mitochondrial membrane (No1)
   monolysocardiolipin (2-18:1, 3-16:0, 4-18:1) [mitochondrial membrane] + phosphatidylcholine (1-18:1, 2-16:1) [mitochondrial membrane] + 8.2305e-06 prot_Q06510 [cytoplasm] => cardiolipin (1-16:1, 2-18:1, 3-16:0, 4-18:1) [mitochondrial membrane] + 1-acylglycerophosphocholine (18:1) [mitochondrial membrane]
   Genes: TAZ1 [YPR140W]

797. MLCL (2-18:1, 3-16:0, 4-18:1):PC (1-18:1, 2-16:1) acyltransferase, mitochondrial membrane (reversible) (No1)
   cardiolipin (1-16:1, 2-18:1, 3-16:0, 4-18:1) [mitochondrial membrane] + 1-acylglycerophosphocholine (18:1) [mitochondrial membrane] + 8.2305e-06 prot_Q06510 [cytoplasm] => monolysocardiolipin (2-18:1, 3-16:0, 4-18:1) [mitochondrial membrane] + phosphatidylcholine (1-18:1, 2-16:1) [mitochondrial membrane]
   Genes: TAZ1 [YPR140W]

798. MLCL (2-18:1, 3-16:0, 4-18:1):PC (1-16:1, 2-18:1) acyltransferase, mitochondrial membrane (No1)
   monolysocardiolipin (2-18:1, 3-16:0, 4-18:1) [mitochondrial membrane] + phosphatidylcholine (1-16:1, 2-18:1) [mitochondrial membrane] + 8.2305e-06 prot_Q06510 [cytoplasm] => 1-acylglycerophosphocholine (16:1) [mitochondrial membrane] + cardiolipin (1-18:1, 2-18:1, 3-16:0, 4-18:1) [mitochondrial membrane]
   Genes: TAZ1 [YPR140W]

799. MLCL (2-18:1, 3-16:0, 4-18:1):PC (1-16:1, 2-18:1) acyltransferase, mitochondrial membrane (reversible) (No1)
   1-acylglycerophosphocholine (16:1) [mitochondrial membrane] + cardiolipin (1-18:1, 2-18:1, 3-16:0, 4-18:1) [mitochondrial membrane] + 8.2305e-06 prot_Q06510 [cytoplasm] => monolysocardiolipin (2-18:1, 3-16:0, 4-18:1) [mitochondrial membrane] + phosphatidylcholine (1-16:1, 2-18:1) [mitochondrial membrane]
   Genes: TAZ1 [YPR140W]

800. MLCL (2-18:1, 3-16:0, 4-18:1):PC (1-18:0, 2-18:1) acyltransferase, mitochondrial membrane (No1)
   monolysocardiolipin (2-18:1, 3-16:0, 4-18:1) [mitochondrial membrane] + phosphatidylcholine (1-18:0, 2-18:1) [mitochondrial membrane] + 8.2305e-06 prot_Q06510 [cytoplasm] => 1-acylglycerophosphocholine (18:0) [mitochondrial membrane] + cardiolipin (1-18:1, 2-18:1, 3-16:0, 4-18:1) [mitochondrial membrane]
   Genes: TAZ1 [YPR140W]

801. MLCL (2-18:1, 3-18:0, 4-16:1):PC (1-18:0, 2-18:1) acyltransferase, mitochondrial membrane (reversible) (No1)
   1-acylglycerophosphocholine (18:0) [mitochondrial membrane] + cardiolipin (1-18:1, 2-18:1, 3-18:0, 4-16:1) [mitochondrial membrane] + 8.2305e-06 prot_Q06510 [cytoplasm] => monolysocardiolipin (2-18:1, 3-18:0, 4-16:1) [mitochondrial membrane] + phosphatidylcholine (1-18:0, 2-18:1) [mitochondrial membrane]
   Genes: TAZ1 [YPR140W]

802. MLCL (2-18:1, 3-16:1, 4-18:1):PC (1-18:0, 2-18:1) acyltransferase, mitochondrial membrane (No1)
   monolysocardiolipin (2-18:1, 3-16:1, 4-18:1) [mitochondrial membrane] + phosphatidylcholine (1-18:0, 2-18:1) [mitochondrial membrane] + 8.2305e-06 prot_Q06510 [cytoplasm] => 1-acylglycerophosphocholine (18:0) [mitochondrial membrane] + cardiolipin (1-18:1, 2-18:1, 3-16:1, 4-18:1) [mitochondrial membrane]
   Genes: TAZ1 [YPR140W]

803. MLCL (2-18:1, 3-18:1, 4-16:1):PC (1-18:0, 2-18:1) acyltransferase, mitochondrial membrane (reversible) (No1)
   1-acylglycerophosphocholine (18:0) [mitochondrial membrane] + cardiolipin (1-18:1, 2-18:1, 3-18:1, 4-16:1) [mitochondrial membrane] + 8.2305e-06 prot_Q06510 [cytoplasm] => monolysocardiolipin (2-18:1, 3-18:1, 4-16:1) [mitochondrial membrane] + phosphatidylcholine (1-18:0, 2-18:1) [mitochondrial membrane]
   Genes: TAZ1 [YPR140W]

804. MLCL (1-16:0, 2-16:1, 4-16:1):PC (1-18:0, 2-18:1) acyltransferase, mitochondrial membrane (No1)
   monolysocardiolipin (1-16:0, 2-16:1, 4-16:1) [mitochondrial membrane] + phosphatidylcholine (1-18:0, 2-18:1) [mitochondrial membrane] + 8.2305e-06 prot_Q06510 [cytoplasm] => cardiolipin (1-16:0, 2-16:1, 3-18:1, 4-16:1) [mitochondrial membrane] + 1-acylglycerophosphocholine (18:0) [mitochondrial membrane]
   Genes: TAZ1 [YPR140W]

805. CL (1-16:0, 2-16:1, 3-18:1, 4-16:1) phospholipase (1-position), mitochondrial membrane (No1)
   H2O [mitochondrial membrane] + cardiolipin (1-16:0, 2-16:1, 3-18:1, 4-16:1) [mitochondrial membrane] + 1.7253e-06 prot_P53264 [cytoplasm] => H+ [mitochondrial membrane] + palmitate [mitochondrial membrane] + monolysocardiolipin (2-16:1, 3-18:1, 4-16:1) [mitochondrial membrane]
   Genes: CLD1 [YGR110W]

806. MLCL (1-16:0, 2-16:1, 4-16:1):PC (1-16:0, 2-18:1) acyltransferase, mitochondrial membrane (reversible) (No1)
   cardiolipin (1-16:0, 2-16:1, 3-18:1, 4-16:1) [mitochondrial membrane] + 1-acylglycerophosphocholine (16:0) [mitochondrial membrane] + 8.2305e-06 prot_Q06510 [cytoplasm] => monolysocardiolipin (1-16:0, 2-16:1, 4-16:1) [mitochondrial membrane] + phosphatidylcholine (1-16:0, 2-18:1) [mitochondrial membrane]
   Genes: TAZ1 [YPR140W]

807. MLCL (1-16:0, 2-16:1, 4-16:1):PC (1-16:0, 2-16:1) acyltransferase, mitochondrial membrane (No1)
   monolysocardiolipin (1-16:0, 2-16:1, 4-16:1) [mitochondrial membrane] + phosphatidylcholine (1-16:0, 2-16:1) [mitochondrial membrane] + 8.2305e-06 prot_Q06510 [cytoplasm] => cardiolipin (1-16:0, 2-16:1, 3-16:1, 4-16:1) [mitochondrial membrane] + 1-acylglycerophosphocholine (16:0) [mitochondrial membrane]
   Genes: TAZ1 [YPR140W]

808. CL (1-16:0, 2-16:1, 3-16:1, 4-16:1) phospholipase (1-position), mitochondrial membrane (No1)
   H2O [mitochondrial membrane] + cardiolipin (1-16:0, 2-16:1, 3-16:1, 4-16:1) [mitochondrial membrane] + 1.7253e-06 prot_P53264 [cytoplasm] => H+ [mitochondrial membrane] + palmitate [mitochondrial membrane] + monolysocardiolipin (2-16:1, 3-16:1, 4-16:1) [mitochondrial membrane]
   Genes: CLD1 [YGR110W]

809. MLCL (1-16:0, 2-16:1, 4-16:1):PC (1-16:0, 2-16:1) acyltransferase, mitochondrial membrane (reversible) (No1)
   cardiolipin (1-16:0, 2-16:1, 3-16:1, 4-16:1) [mitochondrial membrane] + 1-acylglycerophosphocholine (16:0) [mitochondrial membrane] + 8.2305e-06 prot_Q06510 [cytoplasm] => monolysocardiolipin (1-16:0, 2-16:1, 4-16:1) [mitochondrial membrane] + phosphatidylcholine (1-16:0, 2-16:1) [mitochondrial membrane]
   Genes: TAZ1 [YPR140W]

810. MLCL (1-16:0, 2-16:1, 4-16:1):PC (1-16:1, 2-16:1) acyltransferase, mitochondrial membrane (No1)
   monolysocardiolipin (1-16:0, 2-16:1, 4-16:1) [mitochondrial membrane] + phosphatidylcholine (1-16:1, 2-16:1) [mitochondrial membrane] + 8.2305e-06 prot_Q06510 [cytoplasm] => cardiolipin (1-16:0, 2-16:1, 3-16:1, 4-16:1) [mitochondrial membrane] + 1-acylglycerophosphocholine (16:1) [mitochondrial membrane]
   Genes: TAZ1 [YPR140W]

811. MLCL (1-16:0, 2-16:1, 4-16:1):PC (1-16:1, 2-16:1) acyltransferase, mitochondrial membrane (reversible) (No1)
   cardiolipin (1-16:0, 2-16:1, 3-16:1, 4-16:1) [mitochondrial membrane] + 1-acylglycerophosphocholine (16:1) [mitochondrial membrane] + 8.2305e-06 prot_Q06510 [cytoplasm] => monolysocardiolipin (1-16:0, 2-16:1, 4-16:1) [mitochondrial membrane] + phosphatidylcholine (1-16:1, 2-16:1) [mitochondrial membrane]
   Genes: TAZ1 [YPR140W]

812. MLCL (1-16:0, 2-16:1, 4-16:1):PC (1-18:0, 2-16:1) acyltransferase, mitochondrial membrane (No1)
   monolysocardiolipin (1-16:0, 2-16:1, 4-16:1) [mitochondrial membrane] + phosphatidylcholine (1-18:0, 2-16:1) [mitochondrial membrane] + 8.2305e-06 prot_Q06510 [cytoplasm] => cardiolipin (1-16:0, 2-16:1, 3-16:1, 4-16:1) [mitochondrial membrane] + 1-acylglycerophosphocholine (18:0) [mitochondrial membrane]
   Genes: TAZ1 [YPR140W]

813. MLCL (1-16:0, 2-16:1, 4-16:1):PC (1-18:0, 2-16:1) acyltransferase, mitochondrial membrane (reversible) (No1)
   cardiolipin (1-16:0, 2-16:1, 3-16:1, 4-16:1) [mitochondrial membrane] + 1-acylglycerophosphocholine (18:0) [mitochondrial membrane] + 8.2305e-06 prot_Q06510 [cytoplasm] => monolysocardiolipin (1-16:0, 2-16:1, 4-16:1) [mitochondrial membrane] + phosphatidylcholine (1-18:0, 2-16:1) [mitochondrial membrane]
   Genes: TAZ1 [YPR140W]

814. MLCL (1-16:0, 2-16:1, 4-16:1):PC (1-18:1, 2-16:1) acyltransferase, mitochondrial membrane (No1)
   monolysocardiolipin (1-16:0, 2-16:1, 4-16:1) [mitochondrial membrane] + phosphatidylcholine (1-18:1, 2-16:1) [mitochondrial membrane] + 8.2305e-06 prot_Q06510 [cytoplasm] => cardiolipin (1-16:0, 2-16:1, 3-16:1, 4-16:1) [mitochondrial membrane] + 1-acylglycerophosphocholine (18:1) [mitochondrial membrane]
   Genes: TAZ1 [YPR140W]

815. MLCL (1-16:0, 2-16:1, 4-16:1):PC (1-18:1, 2-16:1) acyltransferase, mitochondrial membrane (reversible) (No1)
   cardiolipin (1-16:0, 2-16:1, 3-16:1, 4-16:1) [mitochondrial membrane] + 1-acylglycerophosphocholine (18:1) [mitochondrial membrane] + 8.2305e-06 prot_Q06510 [cytoplasm] => monolysocardiolipin (1-16:0, 2-16:1, 4-16:1) [mitochondrial membrane] + phosphatidylcholine (1-18:1, 2-16:1) [mitochondrial membrane]
   Genes: TAZ1 [YPR140W]

816. MLCL (1-16:0, 2-16:1, 4-16:1):PC (1-16:0, 2-18:1) acyltransferase, mitochondrial membrane (No1)
   monolysocardiolipin (1-16:0, 2-16:1, 4-16:1) [mitochondrial membrane] + phosphatidylcholine (1-16:0, 2-18:1) [mitochondrial membrane] + 8.2305e-06 prot_Q06510 [cytoplasm] => cardiolipin (1-16:0, 2-16:1, 3-18:1, 4-16:1) [mitochondrial membrane] + 1-acylglycerophosphocholine (16:0) [mitochondrial membrane]
   Genes: TAZ1 [YPR140W]

817. MLCL (1-16:0, 2-16:1, 4-16:1):PC (1-16:1, 2-18:1) acyltransferase, mitochondrial membrane (reversible) (No1)
   cardiolipin (1-16:0, 2-16:1, 3-18:1, 4-16:1) [mitochondrial membrane] + 1-acylglycerophosphocholine (16:1) [mitochondrial membrane] + 8.2305e-06 prot_Q06510 [cytoplasm] => monolysocardiolipin (1-16:0, 2-16:1, 4-16:1) [mitochondrial membrane] + phosphatidylcholine (1-16:1, 2-18:1) [mitochondrial membrane]
   Genes: TAZ1 [YPR140W]

818. MLCL (1-16:0, 2-16:1, 4-16:1):PC (1-16:1, 2-18:1) acyltransferase, mitochondrial membrane (No1)
   monolysocardiolipin (1-16:0, 2-16:1, 4-16:1) [mitochondrial membrane] + phosphatidylcholine (1-16:1, 2-18:1) [mitochondrial membrane] + 8.2305e-06 prot_Q06510 [cytoplasm] => cardiolipin (1-16:0, 2-16:1, 3-18:1, 4-16:1) [mitochondrial membrane] + 1-acylglycerophosphocholine (16:1) [mitochondrial membrane]
   Genes: TAZ1 [YPR140W]

819. MLCL (1-16:0, 2-16:1, 4-16:1):PC (1-18:0, 2-18:1) acyltransferase, mitochondrial membrane (reversible) (No1)
   cardiolipin (1-16:0, 2-16:1, 3-18:1, 4-16:1) [mitochondrial membrane] + 1-acylglycerophosphocholine (18:0) [mitochondrial membrane] + 8.2305e-06 prot_Q06510 [cytoplasm] => monolysocardiolipin (1-16:0, 2-16:1, 4-16:1) [mitochondrial membrane] + phosphatidylcholine (1-18:0, 2-18:1) [mitochondrial membrane]
   Genes: TAZ1 [YPR140W]

820. MLCL (1-16:0, 2-16:1, 4-16:1):PC (1-18:1, 2-18:1) acyltransferase, mitochondrial membrane (No1)
   monolysocardiolipin (1-16:0, 2-16:1, 4-16:1) [mitochondrial membrane] + phosphatidylcholine (1-18:1, 2-18:1) [mitochondrial membrane] + 8.2305e-06 prot_Q06510 [cytoplasm] => cardiolipin (1-16:0, 2-16:1, 3-18:1, 4-16:1) [mitochondrial membrane] + 1-acylglycerophosphocholine (18:1) [mitochondrial membrane]
   Genes: TAZ1 [YPR140W]

821. MLCL (1-16:0, 2-16:1, 4-16:1):PC (1-18:1, 2-18:1) acyltransferase, mitochondrial membrane (reversible) (No1)
   cardiolipin (1-16:0, 2-16:1, 3-18:1, 4-16:1) [mitochondrial membrane] + 1-acylglycerophosphocholine (18:1) [mitochondrial membrane] + 8.2305e-06 prot_Q06510 [cytoplasm] => monolysocardiolipin (1-16:0, 2-16:1, 4-16:1) [mitochondrial membrane] + phosphatidylcholine (1-18:1, 2-18:1) [mitochondrial membrane]
   Genes: TAZ1 [YPR140W]

822. MLCL (2-18:1, 3-16:0, 4-18:1):PC (1-18:1, 2-18:1) acyltransferase, mitochondrial membrane (No1)
   monolysocardiolipin (2-18:1, 3-16:0, 4-18:1) [mitochondrial membrane] + phosphatidylcholine (1-18:1, 2-18:1) [mitochondrial membrane] + 8.2305e-06 prot_Q06510 [cytoplasm] => 1-acylglycerophosphocholine (18:1) [mitochondrial membrane] + cardiolipin (1-18:1, 2-18:1, 3-16:0, 4-18:1) [mitochondrial membrane]
   Genes: TAZ1 [YPR140W]

823. MLCL (2-18:1, 3-18:1, 4-16:1):PC (1-18:1, 2-18:1) acyltransferase, mitochondrial membrane (reversible) (No1)
   1-acylglycerophosphocholine (18:1) [mitochondrial membrane] + cardiolipin (1-18:1, 2-18:1, 3-18:1, 4-16:1) [mitochondrial membrane] + 8.2305e-06 prot_Q06510 [cytoplasm] => monolysocardiolipin (2-18:1, 3-18:1, 4-16:1) [mitochondrial membrane] + phosphatidylcholine (1-18:1, 2-18:1) [mitochondrial membrane]
   Genes: TAZ1 [YPR140W]

824. MLCL (2-18:1, 3-16:1, 4-18:1):PC (1-18:1, 2-18:1) acyltransferase, mitochondrial membrane (No1)
   monolysocardiolipin (2-18:1, 3-16:1, 4-18:1) [mitochondrial membrane] + phosphatidylcholine (1-18:1, 2-18:1) [mitochondrial membrane] + 8.2305e-06 prot_Q06510 [cytoplasm] => 1-acylglycerophosphocholine (18:1) [mitochondrial membrane] + cardiolipin (1-18:1, 2-18:1, 3-16:1, 4-18:1) [mitochondrial membrane]
   Genes: TAZ1 [YPR140W]

825. MLCL (2-18:1, 3-16:0, 4-18:1):PC (1-18:1, 2-18:1) acyltransferase, mitochondrial membrane (reversible) (No1)
   1-acylglycerophosphocholine (18:1) [mitochondrial membrane] + cardiolipin (1-18:1, 2-18:1, 3-16:0, 4-18:1) [mitochondrial membrane] + 8.2305e-06 prot_Q06510 [cytoplasm] => monolysocardiolipin (2-18:1, 3-16:0, 4-18:1) [mitochondrial membrane] + phosphatidylcholine (1-18:1, 2-18:1) [mitochondrial membrane]
   Genes: TAZ1 [YPR140W]

826. MLCL (1-16:0, 2-16:1, 4-18:1):PC (1-18:1, 2-18:1) acyltransferase, mitochondrial membrane (No1)
   monolysocardiolipin (1-16:0, 2-16:1, 4-18:1) [mitochondrial membrane] + phosphatidylcholine (1-18:1, 2-18:1) [mitochondrial membrane] + 8.2305e-06 prot_Q06510 [cytoplasm] => 1-acylglycerophosphocholine (18:1) [mitochondrial membrane] + cardiolipin (1-16:0, 2-16:1, 3-18:1, 4-18:1) [mitochondrial membrane]
   Genes: TAZ1 [YPR140W]

827. MLCL (2-18:1, 3-16:1, 4-18:1):PC (1-18:1, 2-18:1) acyltransferase, mitochondrial membrane (reversible) (No1)
   1-acylglycerophosphocholine (18:1) [mitochondrial membrane] + cardiolipin (1-18:1, 2-18:1, 3-16:1, 4-18:1) [mitochondrial membrane] + 8.2305e-06 prot_Q06510 [cytoplasm] => monolysocardiolipin (2-18:1, 3-16:1, 4-18:1) [mitochondrial membrane] + phosphatidylcholine (1-18:1, 2-18:1) [mitochondrial membrane]
   Genes: TAZ1 [YPR140W]

828. MLCL (2-18:1, 3-16:1, 4-18:1):PC (1-16:0, 2-18:1) acyltransferase, mitochondrial membrane (No1)
   monolysocardiolipin (2-18:1, 3-16:1, 4-18:1) [mitochondrial membrane] + phosphatidylcholine (1-16:0, 2-18:1) [mitochondrial membrane] + 8.2305e-06 prot_Q06510 [cytoplasm] => 1-acylglycerophosphocholine (16:0) [mitochondrial membrane] + cardiolipin (1-18:1, 2-18:1, 3-16:1, 4-18:1) [mitochondrial membrane]
   Genes: TAZ1 [YPR140W]

829. MLCL (2-18:1, 3-16:1, 4-18:1):PC (1-16:0, 2-18:1) acyltransferase, mitochondrial membrane (reversible) (No1)
   1-acylglycerophosphocholine (16:0) [mitochondrial membrane] + cardiolipin (1-18:1, 2-18:1, 3-16:1, 4-18:1) [mitochondrial membrane] + 8.2305e-06 prot_Q06510 [cytoplasm] => monolysocardiolipin (2-18:1, 3-16:1, 4-18:1) [mitochondrial membrane] + phosphatidylcholine (1-16:0, 2-18:1) [mitochondrial membrane]
   Genes: TAZ1 [YPR140W]

830. MLCL (2-18:1, 3-16:1, 4-18:1):PC (1-16:1, 2-18:1) acyltransferase, mitochondrial membrane (No1)
   monolysocardiolipin (2-18:1, 3-16:1, 4-18:1) [mitochondrial membrane] + phosphatidylcholine (1-16:1, 2-18:1) [mitochondrial membrane] + 8.2305e-06 prot_Q06510 [cytoplasm] => 1-acylglycerophosphocholine (16:1) [mitochondrial membrane] + cardiolipin (1-18:1, 2-18:1, 3-16:1, 4-18:1) [mitochondrial membrane]
   Genes: TAZ1 [YPR140W]

831. MLCL (2-18:1, 3-16:1, 4-18:1):PC (1-16:1, 2-18:1) acyltransferase, mitochondrial membrane (reversible) (No1)
   1-acylglycerophosphocholine (16:1) [mitochondrial membrane] + cardiolipin (1-18:1, 2-18:1, 3-16:1, 4-18:1) [mitochondrial membrane] + 8.2305e-06 prot_Q06510 [cytoplasm] => monolysocardiolipin (2-18:1, 3-16:1, 4-18:1) [mitochondrial membrane] + phosphatidylcholine (1-16:1, 2-18:1) [mitochondrial membrane]
   Genes: TAZ1 [YPR140W]

832. MLCL (1-16:0, 2-16:1, 4-18:1):PC (1-16:1, 2-18:1) acyltransferase, mitochondrial membrane (No1)
   monolysocardiolipin (1-16:0, 2-16:1, 4-18:1) [mitochondrial membrane] + phosphatidylcholine (1-16:1, 2-18:1) [mitochondrial membrane] + 8.2305e-06 prot_Q06510 [cytoplasm] => 1-acylglycerophosphocholine (16:1) [mitochondrial membrane] + cardiolipin (1-16:0, 2-16:1, 3-18:1, 4-18:1) [mitochondrial membrane]
   Genes: TAZ1 [YPR140W]

833. MLCL (1-16:0, 2-16:1, 4-18:1):PC (1-16:1, 2-16:1) acyltransferase, mitochondrial membrane (reversible) (No1)
   cardiolipin (1-16:0, 2-16:1, 3-16:1, 4-18:1) [mitochondrial membrane] + 1-acylglycerophosphocholine (16:1) [mitochondrial membrane] + 8.2305e-06 prot_Q06510 [cytoplasm] => monolysocardiolipin (1-16:0, 2-16:1, 4-18:1) [mitochondrial membrane] + phosphatidylcholine (1-16:1, 2-16:1) [mitochondrial membrane]
   Genes: TAZ1 [YPR140W]

834. MLCL (1-16:0, 2-16:1, 4-18:1):PC (1-16:0, 2-16:1) acyltransferase, mitochondrial membrane (No1)
   monolysocardiolipin (1-16:0, 2-16:1, 4-18:1) [mitochondrial membrane] + phosphatidylcholine (1-16:0, 2-16:1) [mitochondrial membrane] + 8.2305e-06 prot_Q06510 [cytoplasm] => cardiolipin (1-16:0, 2-16:1, 3-16:1, 4-18:1) [mitochondrial membrane] + 1-acylglycerophosphocholine (16:0) [mitochondrial membrane]
   Genes: TAZ1 [YPR140W]

835. CL (1-16:0, 2-16:1, 3-16:1, 4-18:1) phospholipase (1-position), mitochondrial membrane (No1)
   H2O [mitochondrial membrane] + cardiolipin (1-16:0, 2-16:1, 3-16:1, 4-18:1) [mitochondrial membrane] + 1.7253e-06 prot_P53264 [cytoplasm] => H+ [mitochondrial membrane] + palmitate [mitochondrial membrane] + monolysocardiolipin (2-16:1, 3-16:1, 4-18:1) [mitochondrial membrane]
   Genes: CLD1 [YGR110W]

836. MLCL (1-16:0, 2-16:1, 4-18:1):PC (1-16:0, 2-16:1) acyltransferase, mitochondrial membrane (reversible) (No1)
   cardiolipin (1-16:0, 2-16:1, 3-16:1, 4-18:1) [mitochondrial membrane] + 1-acylglycerophosphocholine (16:0) [mitochondrial membrane] + 8.2305e-06 prot_Q06510 [cytoplasm] => monolysocardiolipin (1-16:0, 2-16:1, 4-18:1) [mitochondrial membrane] + phosphatidylcholine (1-16:0, 2-16:1) [mitochondrial membrane]
   Genes: TAZ1 [YPR140W]

837. MLCL (1-16:0, 2-16:1, 4-18:1):PC (1-16:1, 2-16:1) acyltransferase, mitochondrial membrane (No1)
   monolysocardiolipin (1-16:0, 2-16:1, 4-18:1) [mitochondrial membrane] + phosphatidylcholine (1-16:1, 2-16:1) [mitochondrial membrane] + 8.2305e-06 prot_Q06510 [cytoplasm] => cardiolipin (1-16:0, 2-16:1, 3-16:1, 4-18:1) [mitochondrial membrane] + 1-acylglycerophosphocholine (16:1) [mitochondrial membrane]
   Genes: TAZ1 [YPR140W]

838. MLCL (1-16:0, 2-16:1, 4-18:1):PC (1-18:0, 2-16:1) acyltransferase, mitochondrial membrane (reversible) (No1)
   cardiolipin (1-16:0, 2-16:1, 3-16:1, 4-18:1) [mitochondrial membrane] + 1-acylglycerophosphocholine (18:0) [mitochondrial membrane] + 8.2305e-06 prot_Q06510 [cytoplasm] => monolysocardiolipin (1-16:0, 2-16:1, 4-18:1) [mitochondrial membrane] + phosphatidylcholine (1-18:0, 2-16:1) [mitochondrial membrane]
   Genes: TAZ1 [YPR140W]

839. MLCL (1-16:0, 2-16:1, 4-18:1):PC (1-18:0, 2-16:1) acyltransferase, mitochondrial membrane (No1)
   monolysocardiolipin (1-16:0, 2-16:1, 4-18:1) [mitochondrial membrane] + phosphatidylcholine (1-18:0, 2-16:1) [mitochondrial membrane] + 8.2305e-06 prot_Q06510 [cytoplasm] => cardiolipin (1-16:0, 2-16:1, 3-16:1, 4-18:1) [mitochondrial membrane] + 1-acylglycerophosphocholine (18:0) [mitochondrial membrane]
   Genes: TAZ1 [YPR140W]

840. MLCL (1-16:0, 2-16:1, 4-18:1):PC (1-18:1, 2-16:1) acyltransferase, mitochondrial membrane (reversible) (No1)
   cardiolipin (1-16:0, 2-16:1, 3-16:1, 4-18:1) [mitochondrial membrane] + 1-acylglycerophosphocholine (18:1) [mitochondrial membrane] + 8.2305e-06 prot_Q06510 [cytoplasm] => monolysocardiolipin (1-16:0, 2-16:1, 4-18:1) [mitochondrial membrane] + phosphatidylcholine (1-18:1, 2-16:1) [mitochondrial membrane]
   Genes: TAZ1 [YPR140W]

841. MLCL (1-16:0, 2-16:1, 4-18:1):PC (1-18:1, 2-16:1) acyltransferase, mitochondrial membrane (No1)
   monolysocardiolipin (1-16:0, 2-16:1, 4-18:1) [mitochondrial membrane] + phosphatidylcholine (1-18:1, 2-16:1) [mitochondrial membrane] + 8.2305e-06 prot_Q06510 [cytoplasm] => cardiolipin (1-16:0, 2-16:1, 3-16:1, 4-18:1) [mitochondrial membrane] + 1-acylglycerophosphocholine (18:1) [mitochondrial membrane]
   Genes: TAZ1 [YPR140W]

842. MLCL (1-16:0, 2-16:1, 4-18:1):PC (1-18:1, 2-18:1) acyltransferase, mitochondrial membrane (reversible) (No1)
   1-acylglycerophosphocholine (18:1) [mitochondrial membrane] + cardiolipin (1-16:0, 2-16:1, 3-18:1, 4-18:1) [mitochondrial membrane] + 8.2305e-06 prot_Q06510 [cytoplasm] => monolysocardiolipin (1-16:0, 2-16:1, 4-18:1) [mitochondrial membrane] + phosphatidylcholine (1-18:1, 2-18:1) [mitochondrial membrane]
   Genes: TAZ1 [YPR140W]

843. MLCL (1-16:0, 2-16:1, 4-18:1):PC (1-16:0, 2-18:1) acyltransferase, mitochondrial membrane (No1)
   monolysocardiolipin (1-16:0, 2-16:1, 4-18:1) [mitochondrial membrane] + phosphatidylcholine (1-16:0, 2-18:1) [mitochondrial membrane] + 8.2305e-06 prot_Q06510 [cytoplasm] => 1-acylglycerophosphocholine (16:0) [mitochondrial membrane] + cardiolipin (1-16:0, 2-16:1, 3-18:1, 4-18:1) [mitochondrial membrane]
   Genes: TAZ1 [YPR140W]

844. MLCL (1-16:0, 2-16:1, 4-18:1):PC (1-16:0, 2-18:1) acyltransferase, mitochondrial membrane (reversible) (No1)
   1-acylglycerophosphocholine (16:0) [mitochondrial membrane] + cardiolipin (1-16:0, 2-16:1, 3-18:1, 4-18:1) [mitochondrial membrane] + 8.2305e-06 prot_Q06510 [cytoplasm] => monolysocardiolipin (1-16:0, 2-16:1, 4-18:1) [mitochondrial membrane] + phosphatidylcholine (1-16:0, 2-18:1) [mitochondrial membrane]
   Genes: TAZ1 [YPR140W]

845. MLCL (1-16:0, 2-16:1, 4-18:1):PC (1-18:0, 2-18:1) acyltransferase, mitochondrial membrane (No1)
   monolysocardiolipin (1-16:0, 2-16:1, 4-18:1) [mitochondrial membrane] + phosphatidylcholine (1-18:0, 2-18:1) [mitochondrial membrane] + 8.2305e-06 prot_Q06510 [cytoplasm] => 1-acylglycerophosphocholine (18:0) [mitochondrial membrane] + cardiolipin (1-16:0, 2-16:1, 3-18:1, 4-18:1) [mitochondrial membrane]
   Genes: TAZ1 [YPR140W]

846. MLCL (2-18:1, 3-16:0, 4-18:1):PC (1-18:0, 2-18:1) acyltransferase, mitochondrial membrane (reversible) (No1)
   1-acylglycerophosphocholine (18:0) [mitochondrial membrane] + cardiolipin (1-18:1, 2-18:1, 3-16:0, 4-18:1) [mitochondrial membrane] + 8.2305e-06 prot_Q06510 [cytoplasm] => monolysocardiolipin (2-18:1, 3-16:0, 4-18:1) [mitochondrial membrane] + phosphatidylcholine (1-18:0, 2-18:1) [mitochondrial membrane]
   Genes: TAZ1 [YPR140W]

847. MLCL (1-16:1, 2-16:1, 4-18:1):PC (1-18:0, 2-18:1) acyltransferase, mitochondrial membrane (No1)
   monolysocardiolipin (1-16:1, 2-16:1, 4-18:1) [mitochondrial membrane] + phosphatidylcholine (1-18:0, 2-18:1) [mitochondrial membrane] + 8.2305e-06 prot_Q06510 [cytoplasm] => 1-acylglycerophosphocholine (18:0) [mitochondrial membrane] + cardiolipin (1-16:1, 2-16:1, 3-18:1, 4-18:1) [mitochondrial membrane]
   Genes: TAZ1 [YPR140W]